GMP biosynthesis in Certhia familiaris

Class: Purine metabolism. Proteins placed by automatic annotation (unreviewed entries).

Sub-pathway: GMP from XMP (L-Gln route)
Step 1 of 1: GMP synthase (glutamine-hydrolyzing) (EC 6.3.5.2). Genes: Gmps (CERFAM_R01323, A0A851RXG0)
  XMP + L-glutamine + ATP + H2O = GMP + L-glutamate + AMP + diphosphate + 2 H(+) [RHEA:11680]
